# Lipid metabolism > glycerolipid biosynthesis > triacylglycerol > acyl-CoA:diacylglycerol acyltransferase activities > acyl-CoA:diacylglycerol acyltransferase (DGAT2)

Organism: Punica granatum
Source: MapMan bin assignment (PLAZA 5.0)

Genes assigned to this bin (3):
- PGR102G0520
- PGR119G0684
- PGR119G0544

Identifier: 5.2.3.1.2
Parent bin: Lipid metabolism > glycerolipid biosynthesis > triacylglycerol > acyl-CoA:diacylglycerol acyltransferase activities
